AGORA2 Lactobacillus salivarius GJ 24: Glycerophospholipid metabolism
Organism: Lactobacillus salivarius GJ 24
124 reactions and 52 genes.
Reactions are grouped by the subsystem they have in other AGORA2 strains.

reaction | equation | compartment | EC | gene rule | PMID
14-methyl-hexa-decanoyl-ACP[acyl-carrier-protein] transferase | 14-methyl-hexa-decanoyl-ACP + CoA ⇌ acyl carrier protein + fa12coa,Anteiso-C17:0 CoA Anteisoheptadecanoyl-CoA | cytoplasm | 2.3.1.180 | LSGJ_RS07645 | -
2-methylbutanoyl-CoA[acyl-carrier-protein] transferase | 2-methylbutanoyl-CoA(4-) + acyl carrier protein ⇌ 2-methylbutanoyl-ACP,2-methylbutyryl-ACP + CoA | cytoplasm | 2.3.1.180 | LSGJ_RS07645 | -
12-methyl-tetra-decanoyl-ACP[acyl-carrier-protein] transferase | 12-methyl-tetra-decanoyl-ACP + CoA ⇌ acyl carrier protein + fa4coa,Anteiso-C15:0 CoA Anteisopentadecanoyl-CoA | cytoplasm | 2.3.1.180 | LSGJ_RS07645 | -
2-methylpropionyl-CoA[acyl-carrier-protein] transferase | acyl carrier protein + isobutyryl-CoA(4-) ⇌ 2-methylpropionyl-ACP,isobutyryl-ACP + CoA | cytoplasm | 2.3.1.180 | LSGJ_RS07645 | -
14-methyl-pentadecanoyl-ACP[acyl-carrier-protein] transferase | 14-methyl-pentadecanoyl-ACP + CoA ⇌ acyl carrier protein + fa6coa,Iso-C16:0 CoA Isohexadecanoyl-CoA | cytoplasm | 2.3.1.180 | LSGJ_RS07645 | -
15-methyl-hexa-decanoyl-ACP[acyl-carrier-protein] transferase | 15-methyl-hexa-decanoyl-ACP + CoA ⇌ acyl carrier protein + fa11coa, Iso-C17:0 CoA Isoheptadecanoyl-CoA | cytoplasm | 2.3.1.180 | LSGJ_RS07645 | -
13-methyl-tetra-decanoyl-ACP[acyl-carrier-protein] transferase | 13-methyl-tetra-decanoyl-ACP + CoA ⇌ acyl carrier protein + fa3coa,Iso-C15:0 CoA Isopentadecanoyl-CoA | cytoplasm | 2.3.1.180 | LSGJ_RS07645 | -
12-methyl-tridecanoyl-ACP[acyl-carrier-protein] transferase | 12-methyl-tridecanoyl-ACP + CoA ⇌ acyl carrier protein + fa1coa,Iso-C14:0 CoA Isotetradecanoyl-CoA | cytoplasm | 2.3.1.180 | LSGJ_RS07645 | -
3-methylbutanoyl-CoA[acyl-carrier-protein] transferase | acyl carrier protein + Isovaleryl-CoA ⇌ 3-methylbutanoyl-ACP,isovaleryl-ACP + CoA | cytoplasm | 2.3.1.180 | LSGJ_RS07645 | -
Malonyl CoAacyl carrier protein S malonyltransferase | acyl carrier protein + Malonyl-CoA → CoA + Malonyl-[acyl-carrier protein] | cytoplasm | - | LSGJ_RS07645 | -
hexadecanoyl-ACP[acyl-carrier-protein] transferase | CoA + Palmitoyl-ACP (n-C16:0ACP) ⇌ acyl carrier protein + Palmitoyl-CoA (n-C16:0CoA) | cytoplasm | 2.3.1.180 | LSGJ_RS07645 | -
stearyl-ACP[acyl-carrier-protein] transferase | CoA + Octadecanoyl-ACP (n-C18:0ACP) ⇌ acyl carrier protein + Stearoyl-CoA (n-C18:0CoA) | cytoplasm | 2.3.1.180 | LSGJ_RS07645 | -
tetradecanoyl-ACP[acyl-carrier-protein] transferase | CoA + Myristoyl-ACP (n-C14:0ACP) ⇌ acyl carrier protein + Tetradecanoyl-CoA (n-C14:0CoA) | cytoplasm | 2.3.1.180 | LSGJ_RS07645 | -
myristoyl-1-acylglycerol-3-phosphate O-acyltransferase | 1-tetradecanoyl-sn-glycerol 3-phosphate + Tetradecanoyl-CoA (n-C14:0CoA) → CoA + 1,2-ditetradecanoyl-sn-glycerol 3-phosphate | cytoplasm | 2.3.1.51 | LSGJ_RS07305 or WP_003705907.1 | -
CDP-diacylglycerol synthetase (n-C14:0) | CTP + H+ + 1,2-ditetradecanoyl-sn-glycerol 3-phosphate → CDP-1,2-ditetradecanoylglycerol + Diphosphate | cytoplasm | 2.7.7.41 | LSGJ_RS06740 or PTA89_RS03170 [WP_003705952.1] | -
Phosphatidylglycerol synthase (n-C14:0) | CDP-1,2-ditetradecanoylglycerol + Glycerol 3-phosphate → CMP + H+ + Phosphatidylglycerophosphate (ditetradecanoyl, n-C14:0) | cytoplasm | 2.7.8.5 | LSGJ_RS04420 or WP_003700569.1 | -
stearoyl-1-acylglycerol-3-phosphate O-acyltransferase | 1-octadecanoyl-sn-glycerol 3-phosphate + Stearoyl-CoA (n-C18:0CoA) → CoA + 1,2-dioctadecanoyl-sn-glycerol 3-phosphate | cytoplasm | 2.3.1.51 | WP_003705907.1 or LSGJ_RS07305 | -
CDP-diacylglycerol synthetase (n-C18:0) | CTP + H+ + 1,2-dioctadecanoyl-sn-glycerol 3-phosphate → CDP-1,2-dioctadecanoylglycerol + Diphosphate | cytoplasm | 2.7.7.41 | LSGJ_RS06740 or PTA89_RS03170 [WP_003705952.1] | -
Phosphatidylglycerol synthase (n-C18:0) | CDP-1,2-dioctadecanoylglycerol + Glycerol 3-phosphate → CMP + H+ + Phosphatidylglycerophosphate (dioctadecanoyl, n-C18:0) | cytoplasm | 2.7.8.5 | WP_003700569.1 or LSGJ_RS04420 | -
phosphatidylglycerol phosphate phosphatase (n-C18:0) | H2O + Phosphatidylglycerophosphate (dioctadecanoyl, n-C18:0) → Phosphatidylglycerol (dioctadecanoyl, n-C18:0) + phosphate | cytoplasm | 3.1.3.27 | - | -
stearoyl-cardiolipin synthase | 2 Phosphatidylglycerol (dioctadecanoyl, n-C18:0) ⇌ cardiolipin (tetraoctadecanoyl, n-C18:0) + Glycerol | cytoplasm | 2.7.8.- | LSGJ_RS06195 | -
myristoyl-cardiolipin synthase | 2 Phosphatidylglycerol (ditetradecanoyl, n-C14:0) ⇌ cardiolipin (tetratetradecanoyl, n-C14:0) + Glycerol | cytoplasm | 2.7.8.- | LSGJ_RS06195 | -
palmitoyl-cardiolipin synthase | 2 Phosphatidylglycerol (dihexadecanoyl, n-C16:0) ⇌ cardiolipin (tetrahexadecanoyl, n-C16:0) + Glycerol | cytoplasm | 2.7.8.- | LSGJ_RS06195 | -
anteisopentadecanoyl-cardiolipin synthase | 2 Phosphatidylglycerol (12-methyl-tetradecanoyl, anteiso-C15) ⇌ cardiolipin (12-methyl-tetradecanoyl, anteiso-C15) + Glycerol | cytoplasm | 2.7.8.- | LSGJ_RS06195 | -
anteisoheptadecanoyl-cardiolipin synthase | 2 Phosphatidylglycerol (14-methyl-hexadecanoyl, anteiso-C17) ⇌ cardiolipin (14-methyl-hexadecanoyl, anteiso-C17) + Glycerol | cytoplasm | 2.7.8.- | LSGJ_RS06195 | -
isotetradecanoyl-cardiolipin synthase | 2 Phosphatidylglycerol (12-methyltridecanoyl, iso-C14) ⇌ cardiolipin (12-methyl-tridecanoyl, iso-C14) + Glycerol | cytoplasm | 2.7.8.- | LSGJ_RS06195 | -
isopentadecanoyl-cardiolipin synthase | 2 Phosphatidylglycerol (13-methyltetradecanoyl, iso-C15) ⇌ cardiolipin (13-methyl-tetradecanoyl, iso-C15) + Glycerol | cytoplasm | 2.7.8.- | LSGJ_RS06195 | -
isohexadecanoyl-cardiolipin synthase | 2 Phosphatidylglycerol (14-methylpentadecanoyl, iso-C16) ⇌ cardiolipin (14-methyl-pentadecanoyl, iso-C16) + Glycerol | cytoplasm | 2.7.8.- | LSGJ_RS06195 | -
isoheptadecanoyl-cardiolipin synthase | 2 Phosphatidylglycerol (15-methyl-hexadecanoyl, iso-C17) ⇌ cardiolipin (15-methyl-hexadecanoyl, iso-C17) + Glycerol | cytoplasm | 2.7.8.- | LSGJ_RS06195 | -
Glycerol dehydrogenase | Glycerol + NAD+ → glycerone + H+ + NADH | cytoplasm | 1.1.1.6 | WP_003707355.1 or LSGJ_RS01210 or WP_003707355.1 or LSGJ_RS01210 | -
Glycerol Kinase | ATP + Glycerol → ADP + Glycerol 3-phosphate + H+ | cytoplasm | 2.7.1.30 | LSGJ_RS00735 or WP_003700771.1 | -
glycerol-3-phosphate acyltransferase (C12:0) | Dodecanoyl-ACP (n-C12:0ACP) + Glycerol 3-phosphate → 1-acyl-sn-glycerol 3-phosphate(2-) + acyl carrier protein | cytoplasm | 2.3.1.15 | WP_034998054.1 or (LSGJ_RS06445 and LSGJ_RS05580) | -
1-tetradecanoyl-sn-glycerol 3-phosphate O-acyltransferase (n-C12:0) | 1-acyl-sn-glycerol 3-phosphate(2-) + Dodecanoyl-ACP (n-C12:0ACP) → acyl carrier protein + 1,2-didodecanoyl-sn-glycerol 3-phosphate | cytoplasm | 2.3.1.51 | LSGJ_RS07305 or WP_003705907.1 | -
CDP-diacylglycerol synthetase (n-C12:0) | CTP + H+ + 1,2-didodecanoyl-sn-glycerol 3-phosphate → CDP-1,2-didodecanoylglycerol + Diphosphate | cytoplasm | 2.7.7.41 | PTA89_RS03170 [WP_003705952.1] or LSGJ_RS06740 | -
Phosphatidylglycerol synthase (n-C12:0) | CDP-1,2-didodecanoylglycerol + Glycerol 3-phosphate → CMP + H+ + Phosphatidylglycerophosphate (didodecanoyl, n-C12:0) | cytoplasm | 2.7.8.5 | LSGJ_RS04420 or WP_003700569.1 | -
glycerol-3-phosphate acyltransferase (C14:0) | Glycerol 3-phosphate + Myristoyl-ACP (n-C14:0ACP) → 1-tetradecanoyl-sn-glycerol 3-phosphate + acyl carrier protein | cytoplasm | 2.3.1.15 | WP_034998054.1 or (LSGJ_RS06445 and LSGJ_RS05580) | -
1-tetradecanoyl-sn-glycerol 3-phosphate O-acyltransferase (n-C14:0) | 1-tetradecanoyl-sn-glycerol 3-phosphate + Myristoyl-ACP (n-C14:0ACP) → acyl carrier protein + 1,2-ditetradecanoyl-sn-glycerol 3-phosphate | cytoplasm | 2.3.1.51 | WP_003705907.1 or LSGJ_RS07305 | -
glycerol-3-phosphate acyltransferase (C14:1) | Glycerol 3-phosphate + cis-tetradec-7-enoyl-[acyl-carrier protein] (n-C14:1) → 1-tetradec-7-enoyl-sn-glycerol 3-phosphate + acyl carrier protein | cytoplasm | 2.3.1.15 | WP_034998054.1 or (LSGJ_RS06445 and LSGJ_RS05580) | -
1-tetradec-7-enoyl-sn-glycerol 3-phosphate O-acyltransferase (n-C14:1) | 1-tetradec-7-enoyl-sn-glycerol 3-phosphate + cis-tetradec-7-enoyl-[acyl-carrier protein] (n-C14:1) → acyl carrier protein + 1,2-ditetradec-7-enoyl-sn-glycerol 3-phosphate | cytoplasm | 2.3.1.51 | LSGJ_RS07305 or WP_003705907.1 | -
CDP-diacylglycerol synthetase (n-C14:1) | CTP + H+ + 1,2-ditetradec-7-enoyl-sn-glycerol 3-phosphate → CDP-1,2-ditetradec-7-enoylglycerol + Diphosphate | cytoplasm | 2.7.7.41 | LSGJ_RS06740 or PTA89_RS03170 [WP_003705952.1] | -
Phosphatidylglycerol synthase (n-C14:1) | CDP-1,2-ditetradec-7-enoylglycerol + Glycerol 3-phosphate → CMP + H+ + Phosphatidylglycerophosphate (ditetradec-7-enoyl, n-C14:1) | cytoplasm | 2.7.8.5 | WP_003700569.1 or LSGJ_RS04420 | -
glycerol-3-phosphate acyltransferase (C16:0) | Glycerol 3-phosphate + Palmitoyl-ACP (n-C16:0ACP) → 1-hexadecanoyl-sn-glycerol 3-phosphate + acyl carrier protein | cytoplasm | 2.3.1.15 | WP_034998054.1 or (LSGJ_RS06445 and LSGJ_RS05580) | -
palmitoyl-1-acylglycerol-3-phosphate O-acyltransferase | 1-hexadecanoyl-sn-glycerol 3-phosphate + Palmitoyl-CoA (n-C16:0CoA) → CoA + 1,2-dihexadecanoyl-sn-glycerol 3-phosphate | cytoplasm | 2.3.1.51 | WP_003705907.1 or LSGJ_RS07305 | -
CDP-diacylglycerol synthetase (n-C16:0) | CTP + H+ + 1,2-dihexadecanoyl-sn-glycerol 3-phosphate → CDP-1,2-dihexadecanoylglycerol + Diphosphate | cytoplasm | 2.7.7.41 | LSGJ_RS06740 or PTA89_RS03170 [WP_003705952.1] | -
Phosphatidylglycerol synthase (n-C16:0) | CDP-1,2-dihexadecanoylglycerol + Glycerol 3-phosphate → CMP + H+ + Phosphatidylglycerophosphate (dihexadecanoyl, n-C16:0) | cytoplasm | 2.7.8.5 | LSGJ_RS04420 or WP_003700569.1 | -
1-hexadecanoyl-sn-glycerol 3-phosphate O-acyltransferase (n-C16:0) | 1-hexadecanoyl-sn-glycerol 3-phosphate + Palmitoyl-ACP (n-C16:0ACP) → acyl carrier protein + 1,2-dihexadecanoyl-sn-glycerol 3-phosphate | cytoplasm | 2.3.1.51 | WP_003705907.1 or LSGJ_RS07305 | -
glycerol-3-phosphate acyltransferase (C16:1) | Glycerol 3-phosphate + cis-hexadec-9-enoyl-[acyl-carrier protein] (n-C16:1) → 1-hexadec-9-enoyl-sn-glycerol 3-phosphate + acyl carrier protein | cytoplasm | 2.3.1.15 | WP_034998054.1 or (LSGJ_RS05580 and LSGJ_RS06445) | -
1-hexadec-7-enoyl-sn-glycerol 3-phosphate O-acyltransferase (n-C16:1) | 1-hexadec-9-enoyl-sn-glycerol 3-phosphate + cis-hexadec-9-enoyl-[acyl-carrier protein] (n-C16:1) → acyl carrier protein + 1,2-dihexadec-9-enoyl-sn-glycerol 3-phosphate | cytoplasm | 2.3.1.51 | LSGJ_RS07305 or WP_003705907.1 | -
CDP-diacylglycerol synthetase (n-C16:1) | CTP + H+ + 1,2-dihexadec-9-enoyl-sn-glycerol 3-phosphate → CDP-1,2-dihexadec-9-enoylglycerol + Diphosphate | cytoplasm | 2.7.7.41 | PTA89_RS03170 [WP_003705952.1] or LSGJ_RS06740 | -
Phosphatidylglycerol synthase (n-C16:1) | CDP-1,2-dihexadec-9-enoylglycerol + Glycerol 3-phosphate → CMP + H+ + Phosphatidylglycerophosphate (dihexadec-9-enoyl, n-C16:1) | cytoplasm | 2.7.8.5 | LSGJ_RS04420 or WP_003700569.1 | -
glycerol-3-phosphate acyltransferase (C18:0) | Glycerol 3-phosphate + Octadecanoyl-ACP (n-C18:0ACP) → 1-octadecanoyl-sn-glycerol 3-phosphate + acyl carrier protein | cytoplasm | 2.3.1.15 | WP_034998054.1 or (LSGJ_RS05580 and LSGJ_RS06445) | -
1-octadecanoyl-sn-glycerol 3-phosphate O-acyltransferase (n-C18:0) | 1-octadecanoyl-sn-glycerol 3-phosphate + Octadecanoyl-ACP (n-C18:0ACP) → acyl carrier protein + 1,2-dioctadecanoyl-sn-glycerol 3-phosphate | cytoplasm | 2.3.1.51 | LSGJ_RS07305 or WP_003705907.1 | -
glycerol-3-phosphate acyltransferase (C18:1) | Glycerol 3-phosphate + cis-octadec-11-enoyl-[acyl-carrier protein] (n-C18:1) → 1-octadec-11-enoyl-sn-glycerol 3-phosphate + acyl carrier protein | cytoplasm | 2.3.1.15 | WP_034998054.1 or (LSGJ_RS06445 and LSGJ_RS05580) | -
1-octadec-7-enoyl-sn-glycerol 3-phosphate O-acyltransferase (n-C18:1) | 1-octadec-11-enoyl-sn-glycerol 3-phosphate + cis-octadec-11-enoyl-[acyl-carrier protein] (n-C18:1) → acyl carrier protein + 1,2-dioctadec-11-enoyl-sn-glycerol 3-phosphate | cytoplasm | 2.3.1.51 | WP_003705907.1 or LSGJ_RS07305 | -
CDP-diacylglycerol synthetase (n-C18:1) | CTP + H+ + 1,2-dioctadec-11-enoyl-sn-glycerol 3-phosphate → CDP-1,2-dioctadec-11-enoylglycerol + Diphosphate | cytoplasm | 2.7.7.41 | PTA89_RS03170 [WP_003705952.1] or LSGJ_RS06740 | -
Phosphatidylglycerol synthase (n-C18:1) | CDP-1,2-dioctadec-11-enoylglycerol + Glycerol 3-phosphate → CMP + H+ + Phosphatidylglycerophosphate (dioctadec-11-enoyl, n-C18:1) | cytoplasm | 2.7.8.5 | WP_003700569.1 or LSGJ_RS04420 | -
anteisopentadecanoyl-glycerol-3-phosphate O-acyltransferase | fa4coa,Anteiso-C15:0 CoA Anteisopentadecanoyl-CoA + Glycerol 3-phosphate + H+ → 1-anteisopentadecanoyl-sn-glycerol 3-phosphate (12-methyl-tetradecanoyl, anteiso-C15) + CoA | cytoplasm | 2.3.1.15 | WP_034998054.1 or (LSGJ_RS05580 and LSGJ_RS06445) | -
anteisopentadecanoyl-1-acylglycerol-3-phosphate O-acyltransferase | 1-anteisopentadecanoyl-sn-glycerol 3-phosphate (12-methyl-tetradecanoyl, anteiso-C15) + fa4coa,Anteiso-C15:0 CoA Anteisopentadecanoyl-CoA → CoA + H+ + 1,2-dianteisopentadecanoyl-sn-glycerol 3-phosphate (12-methyl-tetradecanoyl, anteiso-C15) | cytoplasm | 2.3.1.51 | WP_003705907.1 or LSGJ_RS07305 | -
anteisopentadecanoyl-phosphatidate cytidylyltransferase | CTP + H+ + 1,2-dianteisopentadecanoyl-sn-glycerol 3-phosphate (12-methyl-tetradecanoyl, anteiso-C15) → CDP-1,2-dianteisopentadecanoylglycerol (12-methyl-tetradecanoyl, anteiso-C15) + Diphosphate | cytoplasm | 2.7.7.41 | PTA89_RS03170 [WP_003705952.1] or LSGJ_RS06740 | -
anteisopentadecanoyl-CDPdiacylglycerolsn-glycerol-3-phosphate 3-phosphatidyltransferase | CDP-1,2-dianteisopentadecanoylglycerol (12-methyl-tetradecanoyl, anteiso-C15) + Glycerol 3-phosphate → CMP + H+ + Phosphatidylglycerophosphate (12-methyl-tetradecanoyl, anteiso-C15) | cytoplasm | 2.7.8.5 | LSGJ_RS04420 or WP_003700569.1 | -
anteisoheptadecanoyl-glycerol-3-phosphate O-acyltransferase | fa12coa,Anteiso-C17:0 CoA Anteisoheptadecanoyl-CoA + Glycerol 3-phosphate → 1-anteisoheptadecanoyl-sn-glycerol 3-phosphate (14-methyl-hexadecanoyl, anteiso-C17) + CoA | cytoplasm | 2.3.1.15 | WP_034998054.1 or (LSGJ_RS06445 and LSGJ_RS05580) | -
anteisoheptadecanoyl-1-acylglycerol-3-phosphate O-acyltransferase | 1-anteisoheptadecanoyl-sn-glycerol 3-phosphate (14-methyl-hexadecanoyl, anteiso-C17) + fa12coa,Anteiso-C17:0 CoA Anteisoheptadecanoyl-CoA → CoA + 1,2-dianteisoheptadecanoyl-sn-glycerol 3-phosphate (14-methyl-hexadecanoyl, anteiso-C17) | cytoplasm | 2.3.1.51 | LSGJ_RS07305 or WP_003705907.1 | -
anteisoheptadecanoyl-phosphatidate cytidylyltransferase | CTP + H+ + 1,2-dianteisoheptadecanoyl-sn-glycerol 3-phosphate (14-methyl-hexadecanoyl, anteiso-C17) → CDP-1,2-dianteisoheptadecanoylglycerol (14-methyl-hexadecanoyl, anteiso-C17) + Diphosphate | cytoplasm | 2.7.7.41 | PTA89_RS03170 [WP_003705952.1] or LSGJ_RS06740 | -
anteisoheptadecanoyl-CDPdiacylglycerolsn-glycerol-3-phosphate 3-phosphatidyltransferase | CDP-1,2-dianteisoheptadecanoylglycerol (14-methyl-hexadecanoyl, anteiso-C17) + Glycerol 3-phosphate → CMP + H+ + Phosphatidylglycerophosphate (14-methyl-hexadecanoyl, anteiso-C17) | cytoplasm | 2.7.8.5 | LSGJ_RS04420 or WP_003700569.1 | -
anteisoheptadecanoyl-Phosphatidylglycerophosphate phosphohydrolase | H2O + Phosphatidylglycerophosphate (14-methyl-hexadecanoyl, anteiso-C17) → Phosphatidylglycerol (14-methyl-hexadecanoyl, anteiso-C17) + phosphate | cytoplasm | 3.1.3.27 | - | -
anteisoheptadecanoyl-CDPdiacylglycerol-serine O-phosphatidyltransferase | CDP-1,2-dianteisoheptadecanoylglycerol (14-methyl-hexadecanoyl, anteiso-C17) + L-serine → CMP + H+ + Phosphatidylserine (14-methyl-hexadecanoyl, anteiso-C17) | cytoplasm | 2.7.8.8 | - | -
anteisoheptadecanoyl-phosphatidylserine decarboxylase | H+ + Phosphatidylserine (14-methyl-hexadecanoyl, anteiso-C17) → CO2 + Phosphatidylethanolamine (14-methyl-hexadecanoyl, anteiso-C17) | cytoplasm | 4.1.1.65 | - | -
isotetradecanoyl-glycerol-3-phosphate O-acyltransferase | Glycerol 3-phosphate + H+ + fa1coa,Iso-C14:0 CoA Isotetradecanoyl-CoA → 1-isotetradecanoyl-sn-glycerol 3-phosphate (12-methyl-tridecanoyl, iso-C14) + CoA | cytoplasm | 2.3.1.15 | WP_034998054.1 or (LSGJ_RS05580 and LSGJ_RS06445) | -
isotetradecanoyl-1-acylglycerol-3-phosphate O-acyltransferase | 1-isotetradecanoyl-sn-glycerol 3-phosphate (12-methyl-tridecanoyl, iso-C14) + fa1coa,Iso-C14:0 CoA Isotetradecanoyl-CoA → CoA + H+ + 1,2-diisotetradecanoyl-sn-glycerol 3-phosphate (12-methyl-tridecanoyl, iso-C14) | cytoplasm | 2.3.1.51 | WP_003705907.1 or LSGJ_RS07305 | -
isotetradecanoyl-phosphatidate cytidylyltransferase | CTP + H+ + 1,2-diisotetradecanoyl-sn-glycerol 3-phosphate (12-methyl-tridecanoyl, iso-C14) → CDP-1,2-diisotetradecanoylglycerol (12-methyl-tridecanoyl, iso-C14) + Diphosphate | cytoplasm | 2.7.7.41 | PTA89_RS03170 [WP_003705952.1] or LSGJ_RS06740 | -
isotetradecanoyl-CDPdiacylglycerolsn-glycerol-3-phosphate 3-phosphatidyltransferase | CDP-1,2-diisotetradecanoylglycerol (12-methyl-tridecanoyl, iso-C14) + Glycerol 3-phosphate → CMP + H+ + Phosphatidylglycerophosphate (12-methyltridecanoyl, iso-C14) | cytoplasm | 2.7.8.5 | LSGJ_RS04420 or WP_003700569.1 | -
isopentadecanoyl-glycerol-3-phosphate O-acyltransferase | Glycerol 3-phosphate + H+ + fa3coa,Iso-C15:0 CoA Isopentadecanoyl-CoA → 1-isopentadecanoyl-sn-glycerol 3-phosphate (13-methyl-tetradecanoyl, iso-C15) + CoA | cytoplasm | 2.3.1.15 | WP_034998054.1 or (LSGJ_RS05580 and LSGJ_RS06445) | -
isopentadecanoyl-1-acylglycerol-3-phosphate O-acyltransferase | 1-isopentadecanoyl-sn-glycerol 3-phosphate (13-methyl-tetradecanoyl, iso-C15) + fa3coa,Iso-C15:0 CoA Isopentadecanoyl-CoA → CoA + H+ + 1,2-diisopentadecanoyl-sn-glycerol 3-phosphate (13-methyl-tetradecanoyl, iso-C15) | cytoplasm | 2.3.1.51 | WP_003705907.1 or LSGJ_RS07305 | -
isopentadecanoyl-phosphatidate cytidylyltransferase | CTP + H+ + 1,2-diisopentadecanoyl-sn-glycerol 3-phosphate (13-methyl-tetradecanoyl, iso-C15) → CDP-1,2-diisopentadecanoylglycerol (13-methyl-tetradecanoyl, iso-C15) + Diphosphate | cytoplasm | 2.7.7.41 | PTA89_RS03170 [WP_003705952.1] or LSGJ_RS06740 | -
isopentadecanoyl-CDPdiacylglycerolsn-glycerol-3-phosphate 3-phosphatidyltransferase | CDP-1,2-diisopentadecanoylglycerol (13-methyl-tetradecanoyl, iso-C15) + Glycerol 3-phosphate → CMP + H+ + Phosphatidylglycerophosphate (13-methyltetradecanoyl, iso-C15) | cytoplasm | 2.7.8.5 | WP_003700569.1 or LSGJ_RS04420 | -
isohexadecanoyl-glycerol-3-phosphate O-acyltransferase | Glycerol 3-phosphate + H+ + fa6coa,Iso-C16:0 CoA Isohexadecanoyl-CoA → 1-isohexadecanoyl-sn-glycerol 3-phosphate (14-methyl-pentadecanoyl, iso-C16) + CoA | cytoplasm | 2.3.1.15 | WP_034998054.1 or (LSGJ_RS05580 and LSGJ_RS06445) | -
isohexadecanoyl-1-acylglycerol-3-phosphate O-acyltransferase | 1-isohexadecanoyl-sn-glycerol 3-phosphate (14-methyl-pentadecanoyl, iso-C16) + fa6coa,Iso-C16:0 CoA Isohexadecanoyl-CoA → CoA + H+ + 1,2-diisohexadecanoyl-sn-glycerol 3-phosphate (14-methyl-pentadecanoyl, iso-C16) | cytoplasm | 2.3.1.51 | WP_003705907.1 or LSGJ_RS07305 | -
isohexadecanoyl-phosphatidate cytidylyltransferase | CTP + H+ + 1,2-diisohexadecanoyl-sn-glycerol 3-phosphate (14-methyl-pentadecanoyl, iso-C16) → CDP-1,2-diisohexadecanoylglycerol (14-methyl-pentadecanoyl, iso-C16) + Diphosphate | cytoplasm | 2.7.7.41 | LSGJ_RS06740 or PTA89_RS03170 [WP_003705952.1] | -
isohexadecanoyl-CDPdiacylglycerolsn-glycerol-3-phosphate 3-phosphatidyltransferase | CDP-1,2-diisohexadecanoylglycerol (14-methyl-pentadecanoyl, iso-C16) + Glycerol 3-phosphate → CMP + H+ + Phosphatidylglycerophosphate (14-methylpentadecanoyl, iso-C16) | cytoplasm | 2.7.8.5 | LSGJ_RS04420 or WP_003700569.1 | -
isoheptadecanoyl-glycerol-3-phosphate O-acyltransferase | Glycerol 3-phosphate + fa11coa, Iso-C17:0 CoA Isoheptadecanoyl-CoA → 1-isoheptadecanoyl-sn-glycerol 3-phosphate (15-methyl-hexadecanoyl, iso-C17) + CoA | cytoplasm | 2.3.1.15 | WP_034998054.1 or (LSGJ_RS05580 and LSGJ_RS06445) | -
isoheptadecanoyl-1-acylglycerol-3-phosphate O-acyltransferase | 1-isoheptadecanoyl-sn-glycerol 3-phosphate (15-methyl-hexadecanoyl, iso-C17) + fa11coa, Iso-C17:0 CoA Isoheptadecanoyl-CoA → CoA + 1,2-diisoheptadecanoyl-sn-glycerol 3-phosphate (15-methyl-hexadecanoyl, iso-C17) | cytoplasm | 2.3.1.51 | WP_003705907.1 or LSGJ_RS07305 | -
isoheptadecanoyl-phosphatidate cytidylyltransferase | CTP + H+ + 1,2-diisoheptadecanoyl-sn-glycerol 3-phosphate (15-methyl-hexadecanoyl, iso-C17) → CDP-1,2-diisoheptadecanoylglycerol (15-methyl-hexadecanoyl, iso-C17) + Diphosphate | cytoplasm | 2.7.7.41 | PTA89_RS03170 [WP_003705952.1] or LSGJ_RS06740 | -
isoheptadecanoyl-CDPdiacylglycerolsn-glycerol-3-phosphate 3-phosphatidyltransferase | CDP-1,2-diisoheptadecanoylglycerol (15-methyl-hexadecanoyl, iso-C17) + Glycerol 3-phosphate → CMP + H+ + Phosphatidylglycerophosphate (15-methyl-hexadecanoyl, iso-C17) | cytoplasm | 2.7.8.5 | LSGJ_RS04420 or WP_003700569.1 | -
isoheptadecanoyl-Phosphatidylglycerophosphate phosphohydrolase | H2O + Phosphatidylglycerophosphate (15-methyl-hexadecanoyl, iso-C17) → Phosphatidylglycerol (15-methyl-hexadecanoyl, iso-C17) + phosphate | cytoplasm | 3.1.3.27 | - | -
isoheptadecanoyl-CDPdiacylglycerol-serine O-phosphatidyltransferase | CDP-1,2-diisoheptadecanoylglycerol (15-methyl-hexadecanoyl, iso-C17) + L-serine → CMP + H+ + Phosphatidylserine (15-methyl-hexadecanoyl, iso-C17) | cytoplasm | 2.7.8.8 | - | -
isoheptadecanoyl-phosphatidylserine decarboxylase | H+ + Phosphatidylserine (15-methyl-hexadecanoyl, iso-C17) → CO2 + Phosphatidylethanolamine (15-methyl-hexadecanoyl, iso-C17) | cytoplasm | 4.1.1.65 | - | -
glycerol-3-phosphate cytidylyltransferase | CTP + Glycerol 3-phosphate + H+ → CDPglycerol + Diphosphate | cytoplasm | 2.7.7.39 | - | -
Glycerol-3-Phosphate Dehydrogenase (NAD) | Glycerol 3-phosphate + NAD+ ⇌ Dihydroxyacetone phosphate + H+ + NADH | cytoplasm | 1.1.1.94 | LSGJ_RS08200 or LSGJ_RS08200 | -
Alkaline Phosphatase | Dihydroxyacetone phosphate + H2O → glycerone + phosphate | cytoplasm | 3.1.3.1 | WP_034998073.1 or WP_034998163.1 or WP_034997782.1 or LSGJ_RS03515 | -
Acyl-CoA:glycerone-phosphate O-acyltransferase | Acyl coenzyme A + Dihydroxyacetone phosphate ⇌ 1-acylglycerone 3-phosphate(2-) + CoA + H+ | cytoplasm | - | WP_034997605.1 or LSGJ_RS01595 or WP_003705603.1 or LSGJ_RS01560 | -
glycerol-3-phosphate dehydrogenase (NADP) | Glycerol 3-phosphate + NADP+ → Dihydroxyacetone phosphate + H+ + NADPH | cytoplasm | 1.1.1.94 | LSGJ_RS08200 or LSGJ_RS08200 | -
glycerol-3-phosphate dehydrogenase (ubiquinone-8) | Glycerol 3-phosphate + Ubiquinone-8 → Dihydroxyacetone phosphate + Ubiquinol-8 | cytoplasm | 1.1.99.5 | WP_034998232.1 | -
glycerol-3-phosphate dehydrogenase (menaquinone-8) | Glycerol 3-phosphate + Menaquinone 8 → Dihydroxyacetone phosphate + Menaquinol 8 | cytoplasm | 1.1.99.5 | LSGJ_RS00730 | -
glycerol-3-phosphate dehydrogenase (demethylmenaquinone-8) | 2-Demethylmenaquinone 8 + Glycerol 3-phosphate → 2-Demethylmenaquinol 8 + Dihydroxyacetone phosphate | cytoplasm | 1.1.99.5 | LSGJ_RS00730 | -
glycerol 3 phosphate dehydrogenase FAD | FAD + Glycerol 3-phosphate → Dihydroxyacetone phosphate + FADH2 | cytoplasm | 1.1.5.3 | LSGJ_RS00730 or WP_034998232.1 | -
glycerol 3 phosphate oxidase | Glycerol 3-phosphate + O2 → Dihydroxyacetone phosphate + Hydrogen peroxide | cytoplasm | 1.1.3.21 | WP_003707202.1 | -
Glycerophosphodiester glycerophosphohydrolase | Glycerophosphodiester + H2O ⇌ Glycerol 3-phosphate + H+ + alcohol | cytoplasm | - | WP_003707447.1 or WP_034997647.1 | -
Phosphatidylserine syntase (n-C18:0) | CDP-1,2-dioctadecanoylglycerol + L-serine → CMP + H+ + phosphatidylserine (dioctadecanoyl, n-C18:0) | cytoplasm | 2.7.8.8 | - | -
Phosphatidylserine decarboxylase (n-C18:0) | H+ + phosphatidylserine (dioctadecanoyl, n-C18:0) → CO2 + phosphatidylethanolamine (dioctadecanoyl, n-C18:0) | cytoplasm | 4.1.1.65 | - | -
apolipoprotein N acyl transferase | Acetyl-CoA + H2O + 2,3,4,5-Tetrahydrodipicolinate ⇌ N Acetyl L 2 amino 6 oxopimelate + CoA | cytoplasm | 2.3.1.- | 1041521.3.1131.peg or 1041521.3.3.peg | -
CTP:D-fructose-6-phosphate 1-phosphotransferase | CTP + D-Fructose 6-phosphate ⇌ CDP + D-Fructose 1,6-bisphosphate + H+ | cytoplasm | - | LSGJ_RS06975 or PTA89_RS08375 [WP_003701006.1] or LSGJ_RS01835 or WP_003699820.1 | -
diacylglycerol kinase (n-C12:0) | 1,2-Diacyl-sn-glycerol (didodecanoyl, n-C12:0) + ATP → ADP + H+ + 1,2-didodecanoyl-sn-glycerol 3-phosphate | cytoplasm | 2.7.1.107 | PTA89_RS06885 [WP_003705249.1] or LSGJ_RS05450 or WP_003708328.1 or WP_003707890.1 | -
diacylglycerol kinase (n-C14:0) | 1,2-Diacyl-sn-glycerol (ditetradecanoyl, n-C14:0) + ATP → ADP + H+ + 1,2-ditetradecanoyl-sn-glycerol 3-phosphate | cytoplasm | 2.7.1.107 | PTA89_RS06885 [WP_003705249.1] or LSGJ_RS05450 or WP_003708328.1 or WP_003707890.1 | -
diacylglycerol kinase (n-C14:1) | 1,2-Diacyl-sn-glycerol (ditetradec-7-enoyl, n-C14:1) + ATP → ADP + H+ + 1,2-ditetradec-7-enoyl-sn-glycerol 3-phosphate | cytoplasm | 2.7.1.107 | LSGJ_RS05450 or PTA89_RS06885 [WP_003705249.1] or WP_003708328.1 or WP_003707890.1 | -
diacylglycerol kinase (n-C16:0) | 1,2-Diacyl-sn-glycerol (dihexadecanoyl, n-C16:0) + ATP → ADP + H+ + 1,2-dihexadecanoyl-sn-glycerol 3-phosphate | cytoplasm | 2.7.1.107 | WP_003708328.1 or WP_003707890.1 or LSGJ_RS05450 or PTA89_RS06885 [WP_003705249.1] | -
diacylglycerol kinase (n-C16:1) | 1,2-Diacyl-sn-glycerol (dihexadec-9-enoyl, n-C16:1) + ATP → ADP + H+ + 1,2-dihexadec-9-enoyl-sn-glycerol 3-phosphate | cytoplasm | 2.7.1.107 | WP_003708328.1 or WP_003707890.1 or PTA89_RS06885 [WP_003705249.1] or LSGJ_RS05450 | -
diacylglycerol kinase (n-C18:0) | 1,2-Diacyl-sn-glycerol (dioctadecanoyl, n-C18:0) + ATP → ADP + H+ + 1,2-dioctadecanoyl-sn-glycerol 3-phosphate | cytoplasm | 2.7.1.107 | PTA89_RS06885 [WP_003705249.1] or LSGJ_RS05450 or WP_003708328.1 or WP_003707890.1 | -
diacylglycerol kinase (n-C18:1) | 1,2-Diacyl-sn-glycerol (dioctadec-11-enoyl, n-C18:1) + ATP → ADP + H+ + 1,2-dioctadec-11-enoyl-sn-glycerol 3-phosphate | cytoplasm | 2.7.1.107 | WP_003708328.1 or WP_003707890.1 or LSGJ_RS05450 or PTA89_RS06885 [WP_003705249.1] | -
Ethanolamine-Phosphate Cytidylyltransferase | (2-Aminoethyl)phosphonate + CTP + H+ → CMP-2-aminoethylphosphonate + Diphosphate | cytoplasm | 2.7.7.14 | LSGJ_RS07340 | -
Glycerol 1,2-cyclic phosphate 2-glycerophosphohydrolase | Glycerol 1,2-cyclic phosphate + H2O ⇌ DL-Glyceryl 1-phosphate | cytoplasm | - | WP_034997647.1 or WP_003707447.1 | -
Glycerophosphodiester Phosphodiesterase (Glycerophosphocholine) | sn-Glycero-3-phosphocholine + H2O → Choline + Glycerol 3-phosphate + H+ | cytoplasm | 3.1.4.2, 3.1.4.46 | LSGJ_RS01600 or LSGJ_RS02050 or WP_003707447.1 or WP_034997647.1 | -
Choline dehydrogenase (NADP) | Choline + NADP+ ⇌ betaine aldehyde + H+ + NADPH | cytoplasm | - | LSGJ_RS01570 or LSGJ_RS09245 or LSGJ_RS08865 | -
Choline Kinase | ATP + Choline → ADP + choline phosphate(1-) + H+ | cytoplasm | 2.7.1.32 | WP_003706136.1 or LSGJ_RS06130 | -
Glycerophosphodiester phosphodiesterase (Glycerophosphoethanolamine) | sn-Glycero-3-phosphoethanolamine + H2O → Ethanolamine + Glycerol 3-phosphate + H+ | cytoplasm | 3.1.4.46 | LSGJ_RS02050 or LSGJ_RS01600 or WP_003707447.1 or WP_034997647.1 | -
Glycerophosphodiester phosphodiesterase (Glycerophosphoglycerol) | Glycerophosphoglycerol + H2O → Glycerol 3-phosphate + Glycerol + H+ | cytoplasm | 3.1.4.46 | LSGJ_RS01600 or LSGJ_RS02050 | -
anteisoheptadecanoyl-Diacylglycerol kinase | 1,2-Dianteisoheptadecanoyl-sn-glycerol + ATP → ADP + H+ + 1,2-dianteisoheptadecanoyl-sn-glycerol 3-phosphate (14-methyl-hexadecanoyl, anteiso-C17) | cytoplasm | 2.7.1.107 | LSGJ_RS05450 or PTA89_RS06885 [WP_003705249.1] or WP_003708328.1 or WP_003707890.1 | -
anteisopentadecanoyl-Diacylglycerol kinase | 1,2-Dianteisopentadecanoyl-sn-glycerol + ATP → ADP + H+ + 1,2-dianteisopentadecanoyl-sn-glycerol 3-phosphate (12-methyl-tetradecanoyl, anteiso-C15) | cytoplasm | 2.7.1.107 | LSGJ_RS05450 or PTA89_RS06885 [WP_003705249.1] or WP_003708328.1 or WP_003707890.1 | -
isoheptadecanoyl-Diacylglycerol kinase | 1,2-Diisoheptadecanoyl-sn-glycerol + ATP → ADP + H+ + 1,2-diisoheptadecanoyl-sn-glycerol 3-phosphate (15-methyl-hexadecanoyl, iso-C17) | cytoplasm | 2.7.1.107 | PTA89_RS06885 [WP_003705249.1] or LSGJ_RS05450 or WP_003707890.1 or WP_003708328.1 | -
isohexadecanoyl-Diacylglycerol kinase | 1,2-Diisohexadecanoyl-sn-glycerol + ATP → ADP + H+ + 1,2-diisohexadecanoyl-sn-glycerol 3-phosphate (14-methyl-pentadecanoyl, iso-C16) | cytoplasm | 2.7.1.107 | WP_003707890.1 or WP_003708328.1 or PTA89_RS06885 [WP_003705249.1] or LSGJ_RS05450 | -
isopentadecanoyl-Diacylglycerol kinase | 1,2-Diisopentadecanoyl-sn-glycerol + ATP → ADP + H+ + 1,2-diisopentadecanoyl-sn-glycerol 3-phosphate (13-methyl-tetradecanoyl, iso-C15) | cytoplasm | 2.7.1.107 | WP_003708328.1 or WP_003707890.1 or PTA89_RS06885 [WP_003705249.1] or LSGJ_RS05450 | -
isotetradecanoyl-Diacylglycerol kinase | 1,2-Diisotetradecanoyl-sn-glycerol + ATP → ADP + H+ + 1,2-diisotetradecanoyl-sn-glycerol 3-phosphate (12-methyl-tridecanoyl, iso-C14) | cytoplasm | 2.7.1.107 | LSGJ_RS05450 or PTA89_RS06885 [WP_003705249.1] or WP_003707890.1 or WP_003708328.1 | -
Lysolecithin 2,3-acylmutase | 2-Acyl-Sn-Glycero-3-Phosphocholine ⇌ lysophosphatidylcholine | cytoplasm | - | LSGJ_RS04350 or LSGJ_RS04190 or WP_003700589.1 | -
Phosphoethanolamine Cytidyltransferase | CTP + O-phosphonatoethanaminium(1-) + H+ → CDP-ethanolamine(1-) + Diphosphate | cytoplasm | 2.7.7.14 | LSGJ_RS07340 | -
Alkyl Acylglycerol Phosphoethanolamine Transferase | 1-alkyl 2-acylglycerol + CDP-ethanolamine(1-) + H+ → 1-alkyl 2-acylglycerol 3-phosphoethanolamine + CMP + H2O | cytoplasm | - | mraY [WP_003707547.1] or LSGJ_RS04840 | -